# PLXDC2
Organism: Macaca mulatta

Ligands in cell-cell communication lists:
1. SERPINF1: listed by ConnectomeDB2025; inferred from the human pair; PMID 25535841